One subsystem of Tomato (AsaLap/PlantGEMs), a genome-scale metabolic model of Solanum lycopersicum: 25 reactions and 36 genes.

1. acetyl-CoA C-acyltransferase, putative / 3-ketoacyl-CoA thiolase, putative, EC 2.3.1.16, 2.3.1.9
   2 Acetyl-CoA ⇌ Acetoacetyl-CoA + CoA_c  (cytosol)
   Genes: Solyc09g091470.3.1 or Solyc09g061840.4.1 or Solyc09g091470.3.1 or Solyc09g061840.4.1 or Solyc07g045350.4.1 or Solyc05g017760.4.1 or Solyc04g015100.3.1 or Solyc09g091470.3.1 or Solyc09g061840.4.1

2. acetyl-CoA C-acyltransferase, putative / 3-ketoacyl-CoA thiolase, putative, EC 2.3.1.9
   2 Acetyl-CoA ⇌ Acetoacetyl-CoA + CoA_m  (mitochondrion)
   Genes: Solyc07g045350.4.1 or Solyc05g017760.4.1 or Solyc04g015100.3.1

3. acetyl-CoA C-acyltransferase, putative / 3-ketoacyl-CoA thiolase, putative, EC 2.3.1.9
   2 Acetyl-CoA ⇌ Acetoacetyl-CoA + CoA  (compartment p)
   Genes: Solyc07g045350.4.1 or Solyc05g017760.4.1 or Solyc04g015100.3.1

4. acetyl-CoA C-acyltransferase, putative / 3-ketoacyl-CoA thiolase, putative, EC 2.3.1.9
   2 Acetyl-CoA ⇌ CoA_x + Acetoacetyl-CoA  (compartment x)
   Genes: Solyc07g045350.4.1 or Solyc05g017760.4.1 or Solyc04g015100.3.1

5. 3-hydroxyacyl-CoA dehydrogenase, EC 1.1.1.35
   (S)-3-Hydroxybutanoyl-CoA + NAD+_x ⇌ Acetoacetyl-CoA + NADH_x  (compartment x)
   Genes: Solyc12g099440.3.1 or Solyc01g066620.4.1 or Solyc07g019670.4.1 or Solyc12g007170.3.1 or Solyc08g068390.3.1 or Solyc07g019670.4.1 or Solyc12g007170.3.1 or Solyc08g068390.3.1 or Solyc12g099440.3.1 or Solyc01g066620.4.1

6. 3-hydroxyacyl-CoA dehydrogenase, EC 1.1.1.211
   (S)-3-Hydroxyhexadecanoyl-CoA + NAD+_x ⇌ 3-Oxopalmitoyl-CoA + NADH_x  (compartment x)
   Genes: Solyc12g099440.3.1 or Solyc01g066620.4.1 or Solyc07g019670.4.1 or Solyc12g007170.3.1 or Solyc08g068390.3.1 or Solyc07g019670.4.1 or Solyc12g007170.3.1 or Solyc08g068390.3.1 or Solyc12g099440.3.1 or Solyc01g066620.4.1

7. 3-hydroxyacyl-CoA dehydrogenase, EC 1.1.1.211
   (S)-3-Hydroxytetradecanoyl-CoA + NAD+_x ⇌ 3-Oxotetradecanoyl-CoA + NADH_x  (compartment x)
   Genes: Solyc12g099440.3.1 or Solyc01g066620.4.1 or Solyc07g019670.4.1 or Solyc12g007170.3.1 or Solyc08g068390.3.1 or Solyc07g019670.4.1 or Solyc12g007170.3.1 or Solyc08g068390.3.1 or Solyc12g099440.3.1 or Solyc01g066620.4.1

8. acetyl-CoA C-acyltransferase, putative / 3-ketoacyl-CoA thiolase, putative, EC 2.3.1.16
   Lauroyl-CoA + Acetyl-CoA ⇌ 3-Oxotetradecanoyl-CoA + CoA_x  (compartment x)
   Genes: Solyc09g091470.3.1 or Solyc09g061840.4.1 or Solyc09g091470.3.1 or Solyc09g061840.4.1 or Solyc09g091470.3.1 or Solyc09g061840.4.1

9. acetyl-CoA C-acyltransferase, putative / 3-ketoacyl-CoA thiolase, putative, EC 2.3.1.16, 2.3.1.9
   Acetyl-CoA + Butanoyl-CoA ⇌ 3-Oxohexanoyl-CoA + CoA_x  (compartment x)
   Genes: Solyc09g091470.3.1 or Solyc09g061840.4.1 or Solyc09g091470.3.1 or Solyc09g061840.4.1 or Solyc07g045350.4.1 or Solyc05g017760.4.1 or Solyc04g015100.3.1 or Solyc09g091470.3.1 or Solyc09g061840.4.1

10. 3-hydroxyacyl-CoA dehydrogenase, EC 1.1.1.211
   (S)-Hydroxyhexanoyl-CoA + NAD+_x ⇌ 3-Oxohexanoyl-CoA + NADH_x  (compartment x)
   Genes: Solyc12g099440.3.1 or Solyc01g066620.4.1 or Solyc07g019670.4.1 or Solyc12g007170.3.1 or Solyc08g068390.3.1 or Solyc07g019670.4.1 or Solyc12g007170.3.1 or Solyc08g068390.3.1 or Solyc12g099440.3.1 or Solyc01g066620.4.1

11. 3-hydroxyacyl-CoA dehydrogenase, EC 1.1.1.211
   (S)-3-Hydroxydodecanoyl-CoA + NAD+_x ⇌ 3-Oxododecanoyl-CoA + NADH_x  (compartment x)
   Genes: Solyc12g099440.3.1 or Solyc01g066620.4.1 or Solyc07g019670.4.1 or Solyc12g007170.3.1 or Solyc08g068390.3.1 or Solyc07g019670.4.1 or Solyc12g007170.3.1 or Solyc08g068390.3.1 or Solyc12g099440.3.1 or Solyc01g066620.4.1

12. acetyl-CoA C-acyltransferase, putative / 3-ketoacyl-CoA thiolase, putative, EC 2.3.1.16
   Decanoyl-CoA + Acetyl-CoA ⇌ 3-Oxododecanoyl-CoA + CoA_x  (compartment x)
   Genes: Solyc09g091470.3.1 or Solyc09g061840.4.1 or Solyc09g091470.3.1 or Solyc09g061840.4.1 or Solyc09g091470.3.1 or Solyc09g061840.4.1

13. long-chain-fatty-acid--CoA ligase / long-chain acyl-CoA synthetase (LACS6), EC 6.2.1.3
   ATP_x + Hexadecanoic acid_x + CoA_x ⇌ AMP_x + Palmitoyl-CoA + Pyrophosphate_x  (compartment x)
   Genes: Solyc01g109180.4.1 or Solyc08g008310.3.1 or Solyc08g082280.4.1 or Solyc01g095750.2.1 or Solyc08g082280.4.1 or Solyc08g008310.3.1 or Solyc01g095750.2.1 or Solyc01g109180.4.1 or Solyc11g018580.2.1 or Solyc12g009040.3.1 or Solyc01g099100.4.1 or Solyc09g075770.3.1 or Solyc08g082280.4.1 or Solyc08g008310.3.1 or Solyc01g095750.2.1 or Solyc01g109180.4.1 or Solyc09g092450.3.1 or Solyc08g082280.4.1 or Solyc08g008310.3.1 or Solyc01g095750.2.1 or Solyc01g109180.4.1 or Solyc01g099100.4.1 or Solyc09g075770.3.1

14. acetyl-CoA C-acyltransferase, putative / 3-ketoacyl-CoA thiolase, putative, EC 2.3.1.16
   Octanoyl-CoA + Acetyl-CoA ⇌ 3-Oxodecanoyl-CoA + CoA_x  (compartment x)
   Genes: Solyc09g091470.3.1 or Solyc09g061840.4.1 or Solyc09g091470.3.1 or Solyc09g061840.4.1 or Solyc09g091470.3.1 or Solyc09g061840.4.1

15. 3-hydroxyacyl-CoA dehydrogenase, EC 1.1.1.211
   (S)-Hydroxydecanoyl-CoA + NAD+_x ⇌ 3-Oxodecanoyl-CoA + NADH_x  (compartment x)
   Genes: Solyc12g099440.3.1 or Solyc01g066620.4.1 or Solyc07g019670.4.1 or Solyc12g007170.3.1 or Solyc08g068390.3.1 or Solyc07g019670.4.1 or Solyc12g007170.3.1 or Solyc08g068390.3.1 or Solyc12g099440.3.1 or Solyc01g066620.4.1

16. 3-hydroxyacyl-CoA dehydrogenase, EC 1.1.1.211
   (S)-Hydroxyoctanoyl-CoA + NAD+_x ⇌ 3-Oxooctanoyl-CoA + NADH_x  (compartment x)
   Genes: Solyc12g099440.3.1 or Solyc01g066620.4.1 or Solyc07g019670.4.1 or Solyc12g007170.3.1 or Solyc08g068390.3.1 or Solyc07g019670.4.1 or Solyc12g007170.3.1 or Solyc08g068390.3.1 or Solyc12g099440.3.1 or Solyc01g066620.4.1

17. acetyl-CoA C-acyltransferase, putative / 3-ketoacyl-CoA thiolase, putative, EC 2.3.1.16
   Hexanoyl-CoA + Acetyl-CoA ⇌ 3-Oxooctanoyl-CoA + CoA_x  (compartment x)
   Genes: Solyc09g091470.3.1 or Solyc09g061840.4.1 or Solyc09g091470.3.1 or Solyc09g061840.4.1 or Solyc09g091470.3.1 or Solyc09g061840.4.1

18. aldehyde dehydrogenase, mitochondrial (ALDH3), EC 1.2.1.3
   Fatty acid + NADH → Aldehyde + NAD+ + H2O_c  (cytosol)
   Genes: Solyc05g005700.4.1 or Solyc12g007030.3.1 or Solyc03g122310.4.1 or Solyc03g114150.3.1 or Solyc08g068190.3.1 or Solyc05g005700.4.1 or Solyc12g007030.3.1 or Solyc06g060250.3.1 or Solyc02g084640.4.1

19. acyl-CoA oxidase, putative, EC 1.3.3.6, 1.3.99.3
   Butanoyl-CoA + Oxygen_x → Crotonoyl-CoA + H2O2_x  (compartment x)
   Genes: Solyc10g008110.4.1 or Solyc10g008110.4.1 or Solyc08g078390.4.1 or Solyc08g078400.3.1 or Solyc05g054370.2.1 or Solyc01g066310.4.1 or Solyc10g076600.2.1 or Solyc10g085200.2.1 or Solyc08g078390.4.1 or Solyc08g078400.3.1 or Solyc04g054890.3.1

20. enoyl-CoA hydratase/isomerase family protein, EC 4.2.1.17
   Crotonoyl-CoA + H2O_x ⇌ (S)-3-Hydroxybutanoyl-CoA  (compartment x)
   Genes: Solyc12g099440.3.1 or Solyc01g066620.4.1 or Solyc07g019670.4.1 or Solyc12g007170.3.1 or Solyc08g068390.3.1 or Solyc01g059830.3.1 or Solyc08g078130.4.1 or Solyc07g019670.4.1 or Solyc12g007170.3.1 or Solyc08g068390.3.1 or Solyc12g099440.3.1 or Solyc01g066620.4.1

21. acyl-CoA oxidase, putative, EC 1.3.3.6, 1.3.99.3
   Octanoyl-CoA + Oxygen_x → trans-Oct-2-enoyl-CoA + H2O2_x  (compartment x)
   Genes: Solyc10g008110.4.1 or Solyc10g008110.4.1 or Solyc08g078390.4.1 or Solyc08g078400.3.1 or Solyc05g054370.2.1 or Solyc01g066310.4.1 or Solyc10g076600.2.1 or Solyc10g085200.2.1 or Solyc08g078390.4.1 or Solyc08g078400.3.1 or Solyc04g054890.3.1

22. acyl-CoA oxidase, putative, EC 1.3.3.6, 1.3.99.3
   Lauroyl-CoA + Oxygen_x → 2-trans-Dodecenoyl-CoA + H2O2_x  (compartment x)
   Genes: Solyc10g008110.4.1 or Solyc10g008110.4.1 or Solyc08g078390.4.1 or Solyc08g078400.3.1 or Solyc05g054370.2.1 or Solyc01g066310.4.1 or Solyc10g076600.2.1 or Solyc10g085200.2.1 or Solyc08g078390.4.1 or Solyc08g078400.3.1 or Solyc04g054890.3.1

23. acyl-CoA oxidase, putative, EC 1.3.3.6, 1.3.99.3
   Tetradecanoyl-CoA + Oxygen_x → trans-Tetradec-2-enoyl-CoA + H2O2_x  (compartment x)
   Genes: Solyc10g008110.4.1 or Solyc10g008110.4.1 or Solyc08g078390.4.1 or Solyc08g078400.3.1 or Solyc05g054370.2.1 or Solyc01g066310.4.1 or Solyc10g076600.2.1 or Solyc10g085200.2.1 or Solyc08g078390.4.1 or Solyc08g078400.3.1 or Solyc04g054890.3.1

24. acyl-CoA oxidase, putative, EC 1.3.3.6, 1.3.99.3
   Hexanoyl-CoA + Oxygen_x → trans-Hex-2-enoyl-CoA + H2O2_x  (compartment x)
   Genes: Solyc10g008110.4.1 or Solyc10g008110.4.1 or Solyc08g078390.4.1 or Solyc08g078400.3.1 or Solyc05g054370.2.1 or Solyc01g066310.4.1 or Solyc10g076600.2.1 or Solyc10g085200.2.1 or Solyc08g078390.4.1 or Solyc08g078400.3.1 or Solyc04g054890.3.1

25. acyl-CoA oxidase, putative, EC 1.3.3.6, 1.3.99.3
   Decanoyl-CoA + Oxygen_x → trans-Dec-2-enoyl-CoA + H2O2_x  (compartment x)
   Genes: Solyc10g008110.4.1 or Solyc10g008110.4.1 or Solyc08g078390.4.1 or Solyc08g078400.3.1 or Solyc05g054370.2.1 or Solyc01g066310.4.1 or Solyc10g076600.2.1 or Solyc10g085200.2.1 or Solyc08g078390.4.1 or Solyc08g078400.3.1 or Solyc04g054890.3.1

Genes: Solyc09g091470.3.1, Solyc09g061840.4.1, Solyc07g045350.4.1, Solyc05g017760.4.1, Solyc04g015100.3.1, Solyc05g005700.4.1, Solyc12g007030.3.1, Solyc03g122310.4.1, Solyc03g114150.3.1, Solyc08g068190.3.1, Solyc06g060250.3.1, Solyc02g084640.4.1, Solyc10g008110.4.1, Solyc08g078390.4.1, Solyc08g078400.3.1, Solyc05g054370.2.1, Solyc01g066310.4.1, Solyc10g076600.2.1, Solyc10g085200.2.1, Solyc04g054890.3.1, Solyc01g109180.4.1, Solyc08g008310.3.1, Solyc08g082280.4.1, Solyc01g095750.2.1, Solyc11g018580.2.1, Solyc12g009040.3.1, Solyc01g099100.4.1, Solyc09g075770.3.1, Solyc09g092450.3.1, Solyc12g099440.3.1, Solyc01g066620.4.1, Solyc07g019670.4.1, Solyc12g007170.3.1, Solyc08g068390.3.1, Solyc01g059830.3.1, Solyc08g078130.4.1

Subsystem: Fatty acid metabolism